MINK1: predicted functional interactions
Reactome functional interaction network. Organism: Homo sapiens.

MINK1 has a predicted functional interaction (classifier score) with HRAS (0.91), KRAS (0.91), LATS1 (0.91), MAP4K4 (0.95), NCK1 (0.93), RAC1 (0.91), RAC2 (0.91), RAC3 (0.91), RHOJ (0.91), TNIK (0.92).